Carbon fixation pathways in prokaryotes - Caldibacillus thermoamylovorans
KEGG pathway bthv00720
Organism: Caldibacillus thermoamylovorans (Prokaryotes > Bacteria > Bacilli > Caldibacillus)
The steps and any description are KEGG's general ones. This genome's genes are matched to them by orthology.
Class: Metabolism > Energy metabolism

[Phosphate acetyltransferase-acetate kinase pathway, acetyl-CoA => acetate (module M00579, complete in this genome)]
1) Acetyl-CoA <=> Acetyl phosphate. Acetyl-CoA + Orthophosphate <=> CoA + Acetyl phosphate (R00230, EC 2.3.1.8). Catalysed by phosphate acetyltransferase: pta (CQJ30_18375).
2) Acetyl phosphate <=> Acetate. ATP + Acetate <=> ADP + Acetyl phosphate (R00315, EC 2.7.2.1). Catalysed by acetate kinase: CQJ30_13685.

[Reductive citrate cycle (Arnon-Buchanan cycle) (module M00173, partly present)]
1) Acetyl-CoA => Pyruvate. Reaction R01196 or R10866. No gene is listed for this step.
2) Pyruvate => Phosphoenolpyruvate. ATP + Pyruvate + Orthophosphate <=> AMP + Phosphoenolpyruvate + Diphosphate (R00206, EC 2.7.9.1). Catalysed by pyruvate, orthophosphate dikinase: CQJ30_03575.
3) Phosphoenolpyruvate => Oxaloacetate. Reaction R00345. No gene is listed for this step.
Alternative to steps 2-3: Pyruvate => Oxaloacetate. ATP + Pyruvate + HCO3- <=> ADP + Orthophosphate + Oxaloacetate (R00344, EC 6.4.1.1). Catalysed by pyruvate carboxylase: pyc (CQJ30_07630).
4) Oxaloacetate => (S)-Malate. (S)-Malate + NAD+ <=> Oxaloacetate + NADH + H+ (R00342, EC 1.1.1.37). Catalysed by malate dehydrogenase: mdh (CQJ30_13520).
5) (S)-Malate <=> Fumarate. (S)-Malate <=> Fumarate + H2O (R01082, EC 4.2.1.2). Catalysed by fumarate hydratase, class II: fumC (CQJ30_03395).
6) Fumarate <=> Succinate. Quinone + Succinate <=> Hydroquinone + Fumarate (R02164, EC 1.3.5.1). Catalysed by succinate dehydrogenase flavoprotein subunit: CQJ30_13295; succinate dehydrogenase iron-sulfur subunit: CQJ30_13290; succinate dehydrogenase cytochrome b subunit: CQJ30_13300.
7) Succinate => Succinyl-CoA. ATP + Succinate + CoA <=> ADP + Orthophosphate + Succinyl-CoA (R00405, EC 6.2.1.5). Catalysed by succinyl-CoA synthetase alpha subunit: CQJ30_08185; succinyl-CoA synthetase beta subunit: CQJ30_08180.
8) Succinyl-CoA => 2-Oxoglutarate. Reaction R01197. No gene is listed for this step.
9) 2-Oxoglutarate => Isocitrate. Isocitrate + NADP+ <=> 2-Oxoglutarate + CO2 + NADPH + H+ (R00267, EC 1.1.1.42). Catalysed by isocitrate dehydrogenase: CQJ30_13525.
10) Isocitrate => cis-Aconitate. Isocitrate <=> cis-Aconitate + H2O (R01900, EC 4.2.1.3). Catalysed by aconitate hydratase A / 2-methylisocitrate dehydratase: acnA (CQJ30_09130).
11) cis-Aconitate => Citrate. Citrate <=> cis-Aconitate + H2O (R01325, EC 4.2.1.3). Catalysed by aconitate hydratase A / 2-methylisocitrate dehydratase: acnA.
12) Citrate => (3S)-Citryl-CoA. Reaction R01322. No gene is listed for this step.
13) (3S)-Citryl-CoA => Oxaloacetate + Acetyl-CoA. Reaction R00354. No gene is listed for this step.

[Further reactions]
Acetyl-CoA => Malonyl-CoA. ATP + Acetyl-CoA + HCO3- <=> ADP + Orthophosphate + Malonyl-CoA (R00742, EC 6.4.1.2). Catalysed by acetyl-CoA carboxylase, biotin carboxylase subunit: accC (CQJ30_12035), CQJ30_18635; acetyl-CoA carboxylase carboxyl transferase subunit alpha: CQJ30_13555; acetyl-CoA carboxylase carboxyl transferase subunit beta: CQJ30_13560; acetyl-CoA carboxylase biotin carboxyl carrier protein: accB (CQJ30_12040), CQJ30_18630.
(S)-Methylmalonyl-CoA => (R)-Methylmalonyl-CoA. (R)-Methylmalonyl-CoA <=> (S)-Methylmalonyl-CoA (R02765, EC 5.1.99.1). Catalysed by methylmalonyl-CoA/ethylmalonyl-CoA epimerase: mce (CQJ30_11870).
(R)-Methylmalonyl-CoA <=> Succinyl-CoA (R00833, EC 5.4.99.2). Catalysed by methylmalonyl-CoA mutase: CQJ30_11890, CQJ30_11895.
Acetoacetyl-CoA => Acetyl-CoA. 2 Acetyl-CoA <=> CoA + Acetoacetyl-CoA (R00238, EC 2.3.1.9). Catalysed by acetyl-CoA C-acetyltransferase: CQJ30_14010, CQJ30_14330, CQJ30_18285.
Formate + Tetrahydrofolate => 10-Formyltetrahydrofolate. Tetrahydrofolate + Formate + ATP <=> ADP + Orthophosphate + 10-Formyltetrahydrofolate (R00943, EC 6.3.4.3). Catalysed by formate--tetrahydrofolate ligase: CQJ30_10680.
10-Formyltetrahydrofolate => 5,10-Methenyltetrahydrofolate. 5,10-Methenyltetrahydrofolate + H2O <=> 10-Formyltetrahydrofolate + H+ (R01655, EC 3.5.4.9). Catalysed by methylenetetrahydrofolate dehydrogenase (NADP+) / methenyltetrahydrofolate cyclohydrolase: CQJ30_12020.
5,10-Methenyltetrahydrofolate => 5,10-Methylenetetrahydrofolate. 5,10-Methylenetetrahydrofolate + NADP+ <=> 5,10-Methenyltetrahydrofolate + NADPH (R01220, EC 1.5.1.5). Catalysed by methylenetetrahydrofolate dehydrogenase (NADP+) / methenyltetrahydrofolate cyclohydrolase: CQJ30_12020.
Acetate => Acetyl-CoA. ATP + Acetate + CoA <=> AMP + Diphosphate + Acetyl-CoA (R00235, EC 6.2.1.1). Catalysed by acetyl-CoA synthetase: CQJ30_13935, CQJ30_08840, CQJ30_04095.

[Modules complete in this genome]
Phosphate acetyltransferase-acetate kinase pathway, acetyl-CoA => acetate (M00579)
